# Cellular respiration > oxidative phosphorylation > cytochrome c > CCM cytochrome c maturation system (system I) > CcmABC complex > integral membrane component CcmB

Organism: Gossypium hirsutum
Source: MapMan bin assignment (PLAZA 5.0)

Genes assigned to this bin (1):
- Gohir.A13G092605

Identifier: 2.4.4.2.1.2
Parent bin: Cellular respiration > oxidative phosphorylation > cytochrome c > CCM cytochrome c maturation system (system I) > CcmABC complex
